AMP biosynthesis via de novo pathway in Gluconobacter kanchanaburiensis NBRC 103587

Class: Purine metabolism. Proteins placed by automatic annotation (unreviewed entries).

Sub-pathway: AMP from IMP
Step 1 of 2: adenylosuccinate synthase (EC 6.3.4.4). Genes: purA (GKA01_23660, A0A511B9Q3)
  IMP + L-aspartate + GTP = N(6)-(1,2-dicarboxyethyl)-AMP + GDP + phosphate + 2 H(+) [RHEA:15753]
Step 2 of 2: adenylosuccinate lyase (EC 4.3.2.2). Genes: GKA01_18820 (A0A511B898)
  (2S)-2-[5-amino-1-(5-phospho-beta-D-ribosyl)imidazole-4-carboxamido]succinate = 5-amino-1-(5-phospho-beta-D-ribosyl)imidazole-4-carboxamide + fumarate [RHEA:23920]
  N(6)-(1,2-dicarboxyethyl)-AMP = fumarate + AMP [RHEA:16853]
